# mmp2
Organism: Xenopus tropicalis

Receptors in cell-cell communication lists:
- fgfr1: listed by ConnectomeDB2025; inferred from the human pair; PMID 8692946
- pecam1: listed by ConnectomeDB2025; inferred from the human pair; PMID 30793207